Organism: Cicer arietinum ICC4958
Source: Carietinum_icc4958Cyc enzyme list, placed on PMN pathways by enzyme name (computationally predicted pathway/genome database)

Steps:
1. 4-coumarate + coenzyme A + ATP => (E)-4-coumaroyl-CoA + AMP + diphosphate (EC 6.2.1.12)
   enzyme: 4-coumarate--CoA ligase, encoded by Ca_00096, Ca_15329, Ca_21503, Ca_22251, Ca_12015, Ca_18876
2. (E)-4-coumaroyl-CoA + 2-oxoglutarate + dioxygen => 2,4-dihydroxycinnamoyl-CoA + succinate + CO2 (EC 1.14.11)
   enzyme: 4-coumaroyl 2-hydroxylase, encoded by Ca_13242
3. 2,4-dihydroxycinnamoyl-CoA => umbelliferone + coenzyme A (spontaneous)

Genes (7): Ca_00096, Ca_15329, Ca_21503, Ca_22251, Ca_12015, Ca_18876, Ca_13242

Pathway name: umbelliferone biosynthesis

Identifier: PWY-6982
Pathway class: Coumarins Biosynthesis
Linked pathways: 4-coumarate -> phenylpropanoid biosynthesis, initial reactions
Evidence in the reference record: computational

Summary (from the reference record of this pathway):
Umbelliferone is a coumarin found in all higher plants and an important intermediate in the synthesis of more complex derivatives, such as poly-hydroxylated/methoxylated/prenylated coumarins, furanocoumarins and pyranocoumarins. Early tracer experiments performed with Anthoxanthum nitens (vanilla grass) and Melilotus officinalis [PMID 13805037] and with Lavandula angustifolia (lavender) [PMID 13873722] showed that cinnamate is incorporated into coumarin and 7-hydroxycoumarins and that para-hydroxylation was a prerequisite for ortho-hydroxylation. These observations lead to proposing that umbelliferone is formed after the ortho-hydroxylation of 4-coumarate that leads to synthesis of 2,4-dihydroxycinnamate, and that the latter is subsequently transformed into umbelliferone by the spontaneous closure of the lactone ring, which occurs under acidic or neutral conditions (reviewed in ). 4-coumaroyl 2'-hydroxylase, a 2-oxoglutarate-dependent dioxygenase enzyme that catalyzes this hydroxylation, was identified much later from the common rue, Ruta graveolens [PMID 22168819]. The purified enzyme could not accept 4-coumarate, but catalyzed the hydroxylation of the activated form 4-coumaroyl-CoA, producing 2,4-dihydroxycinnamate which undergoes spontaneous lactonization to form umbelliferone. The same enzyme can also hydroxylate 6'-hydroxyferuloyl-CoA, forming 6'-hydroxyferuloyl-CoA that lactonizes spontaneously to form scopoletin [PMID 22168819] (see scopoletin biosynthesis). and
